Phosphatidylethanolamine biosynthesis in Penicillium camemberti FM 013

Class: Phospholipid metabolism. Proteins placed by automatic annotation (unreviewed entries).

Sub-pathway: phosphatidylethanolamine from CDP-diacylglycerol
Step 1 of 2: CDP-diacylglycerol--serine O-phosphatidyltransferase (EC 2.7.8.8). Genes: PCAMFM013_S005g000219 (A0A0G4P3Z9)
  a CDP-1,2-diacyl-sn-glycerol + L-serine = a 1,2-diacyl-sn-glycero-3-phospho-L-serine + CMP + H(+) [RHEA:16913]
Step 2 of 2: phosphatidylserine decarboxylase (EC 4.1.1.65). Genes: PSD2 (PCAMFM013_S007g000377, A0A0G4P7U0), PSD1 (PCAMFM013_S038g000041, A0A0G4PTZ8)
  a 1,2-diacyl-sn-glycero-3-phospho-L-serine + H(+) = a 1,2-diacyl-sn-glycero-3-phosphoethanolamine + CO2 [RHEA:20828]

Not placed at a step:
Other members. Genes: PCAMFM013_S002g000886 (A0A0G4NY83)
